MapMan bin: Phytohormone action > abscisic acid > conjugation and degradation
Species: Musa acuminata
Database: MapMan bin assignment (PLAZA 5.0)
Identifier: 11.1.3
Parent bin: Phytohormone action > abscisic acid
Child terms with annotated genes: Phytohormone action > abscisic acid > conjugation and degradation > abscisic acid hydroxylase (6)

Phytohormone action > abscisic acid > conjugation and degradation > abscisic acid hydroxylase (6):
Ma03_g06900, Ma04_g18900, Ma04_g28360, Ma07_g07210, Ma08_g23970, Ma09_g14710
